MapMan bin: Cell cycle organisation > DNA replication > initiation > auxiliary factor (CDC45)
Species: Pisum sativum
Database: MapMan bin assignment (PLAZA 5.0)
Identifier: 13.2.2.1
Parent bin: Cell cycle organisation > DNA replication > initiation

Genes assigned to this bin (1):
- Psat3g148200
